Organism: Desulfarculus baarsii DSM 2075, genome GCF_000143965.1 (Thermodesulfobacteriota); 15 of 20 orthologous groups of one pathway present.

- PurF, Glutamine phosphoribosylpyrophosphate amidotransferase (COG0034; EC 2.4.2.14): DEBA_RS15615 (WP_013259914.1, 471 aa)
  5-phospho-beta-D-ribosylamine + L-glutamate + diphosphate = 5-phospho-alpha-D-ribose 1-diphosphate + L-glutamine + H2O
- PurD, Phosphoribosylamine-glycine ligase (COG0151; EC 6.3.4.13): DEBA_RS00830 (WP_013257003.1, 589 aa)
  5-phospho-beta-D-ribosylamine + glycine + ATP = N(1)-(5-phospho-beta-D-ribosyl)glycinamide + ADP + phosphate + H(+)
- PurN, Folate-dependent phosphoribosylglycinamide formyltransferase (COG0299; EC 2.1.2.2): DEBA_RS02885 (WP_013257406.1, 260 aa)
  N(1)-(5-phospho-beta-D-ribosyl)glycinamide + (6R)-10-formyltetrahydrofolate = N(2)-formyl-N(1)-(5-phospho-beta-D-ribosyl)glycinamide + (6S)-5,6,7,8-tetrahydrofolate + H(+)
- PurL1, Phosphoribosylformylglycinamidine (FGAM) synthase, synthetase domain (COG0046; EC 6.3.5.3): DEBA_RS01135 (WP_013257062.1, 1001 aa)
  N(2)-formyl-N(1)-(5-phospho-beta-D-ribosyl)glycinamide + L-glutamine + ATP + H2O = 2-formamido-N(1)-(5-O-phospho-beta-D-ribosyl)acetamidine + L-glutamate + ADP + phosphate + H(+)
- PurL2, Phosphoribosylformylglycinamidine (FGAM) synthase, glutamine amidotransferase domain (COG0047; EC 6.3.5.3): DEBA_RS01140 (WP_013257063.1, 277 aa)
  N(2)-formyl-N(1)-(5-phospho-beta-D-ribosyl)glycinamide + L-glutamine + ATP + H2O = 2-formamido-N(1)-(5-O-phospho-beta-D-ribosyl)acetamidine + L-glutamate + ADP + phosphate + H(+)
- PurS, Phosphoribosylformylglycinamidine (FGAM) synthase, PurS subunit (COG1828; EC 6.3.5.3): DEBA_RS01135 (WP_013257062.1, 1001 aa)
  N(2)-formyl-N(1)-(5-phospho-beta-D-ribosyl)glycinamide + L-glutamine + ATP + H2O = 2-formamido-N(1)-(5-O-phospho-beta-D-ribosyl)acetamidine + L-glutamate + ADP + phosphate + H(+)
- PurM, Phosphoribosylaminoimidazole (AIR) synthetase (COG0150; EC 6.3.3.1): DEBA_RS06240 (WP_013258071.1, 349 aa)
  2-formamido-N(1)-(5-O-phospho-beta-D-ribosyl)acetamidine + ATP = 5-amino-1-(5-phospho-beta-D-ribosyl)imidazole + ADP + phosphate + H(+)
- PurE, Phosphoribosylcarboxyaminoimidazole (NCAIR) mutase (COG0041; EC 5.4.99.18): DEBA_RS00830 (WP_013257003.1, 589 aa)
  5-carboxyamino-1-(5-phospho-D-ribosyl)imidazole + H(+) = 5-amino-1-(5-phospho-D-ribosyl)imidazole-4-carboxylate
- PurC, Phosphoribosylaminoimidazole-succinocarboxamide (SAICAR) synthase (COG0152; EC 6.3.2.6): DEBA_RS06820 (WP_013258186.1, 298 aa)
  5-amino-1-(5-phospho-D-ribosyl)imidazole-4-carboxylate + L-aspartate + ATP = (2S)-2-[5-amino-1-(5-phospho-beta-D-ribosyl)imidazole-4-carboxamido]succinate + ADP + phosphate + 2 H(+)
- PurB, Adenylosuccinate lyase (COG0015; EC 4.3.2.2): DEBA_RS03250 (WP_013257479.1, 439 aa)
  (1) N(6)-(1,2-dicarboxyethyl)-AMP = fumarate + AMP. (2) (2S)-2-[5-amino-1-(5-phospho-beta-D-ribosyl)imidazole-4-carboxamido]succinate = 5-amino-1-(5-phospho-beta-D-ribosyl)imidazole-4-carboxamide + fumarate
- PurH, Phosphoribosylaminoimidazolecarboxamide formyltransferase (AICAR transformylase) (COG0138; EC 2.1.2.3): DEBA_RS00835 (WP_013257004.1, 200 aa), DEBA_RS13030 (WP_013259410.1, 428 aa)
  (6R)-10-formyltetrahydrofolate + 5-amino-1-(5-phospho-beta-D-ribosyl)imidazole-4-carboxamide = 5-formamido-1-(5-phospho-D-ribosyl)imidazole-4-carboxamide + (6S)-5,6,7,8-tetrahydrofolate
- PurA, Adenylosuccinate synthase (COG0104; EC 6.3.4.4): DEBA_RS06535 (WP_013258130.1, 435 aa)
  IMP + L-aspartate + GTP = N(6)-(1,2-dicarboxyethyl)-AMP + GDP + phosphate + 2 H(+)
- GuaB, IMP dehydrogenase/GMP reductase (COG0516; EC 1.1.1.205): DEBA_RS11845 (WP_013259172.1, 487 aa)
  IMP + NAD(+) + H2O = XMP + NADH + H(+)
- GuaA1, GMP synthase, glutamine amidotransferase domain (COG0518; EC 6.3.5.2): DEBA_RS05755 (WP_013257975.1, 225 aa), DEBA_RS11850 (WP_013259173.1, 517 aa)
  XMP + L-glutamine + ATP + H2O = GMP + L-glutamate + AMP + diphosphate + 2 H(+)
- GuaA2, GMP synthase, PP-ATPase domain/subunit (COG0519; EC 6.3.5.2): DEBA_RS11850 (WP_013259173.1, 517 aa)
  XMP + L-glutamine + ATP + H2O = GMP + L-glutamate + AMP + diphosphate + 2 H(+)
Not found in this genome: PurT (COG0027), PurU (COG0788), PurK (COG0026), PurP (COG1759), PurO (COG3363)

Pathway or system: Purine biosynthesis.
